Organism: Aquifex aeolicus VF5, genome GCF_000008625.1 (Aquificota); 9 of 12 orthologous groups of one pathway present.

- AtpA, FoF1-type ATP synthase, alpha subunit (COG0056; EC 7.1.2.2): AQ_RS02730 (WP_010880405.1, 503 aa)
  ATP + H2O + 4 H(+)(in) = ADP + phosphate + 5 H(+)(out)
- AtpD, FoF1-type ATP synthase, beta subunit (COG0055; EC 7.1.2.2): AQ_RS07990 (WP_010881333.1, 478 aa)
  ATP + H2O + 4 H(+)(in) = ADP + phosphate + 5 H(+)(out)
- AtpG, FoF1-type ATP synthase, gamma subunit (COG0224; EC 7.1.2.2): AQ_RS00830 (WP_010880079.1, 393 aa), AQ_RS07995 (WP_010881334.1, 291 aa)
  ATP + H2O + 4 H(+)(in) = ADP + phosphate + 5 H(+)(out)
- AtpH, FoF1-type ATP synthase, delta subunit (COG0712; EC 7.1.2.2): AQ_RS06185 (WP_010881030.1, 181 aa)
  ATP + H2O + 4 H(+)(in) = ADP + phosphate + 5 H(+)(out)
- AtpC, FoF1-type ATP synthase, epsilon subunit (COG0355; EC 7.1.2.2): AQ_RS02710 (WP_010880401.1, 132 aa)
  ATP + H2O + 4 H(+)(in) = ADP + phosphate + 5 H(+)(out)
- AtpB, FoF1-type ATP synthase, membrane subunit a (COG0356; EC 7.1.2.2): AQ_RS00755 (WP_010880064.1, 216 aa)
  ATP + H2O + 4 H(+)(in) = ADP + phosphate + 5 H(+)(out)
- AtpF, FoF1-type ATP synthase, membrane subunit b or b' (COG0711; EC 7.1.2.2): AQ_RS06175 (WP_010881028.1, 144 aa), AQ_RS06180 (WP_010881029.1, 185 aa)
  ATP + H2O + 4 H(+)(in) = ADP + phosphate + 5 H(+)(out)
- AtpE, FoF1-type ATP synthase, membrane subunit c/Archaeal/vacuolar-type H+-ATPase, subunit K (COG0636; EC 7.1.2.2): AQ_RS00745 (WP_243694530.1, 88 aa)
  ATP + H2O + 4 H(+)(in) = ADP + phosphate + 5 H(+)(out)
- AtpZ, FoF1-type ATP synthase AtpZ/Atp1/AtpQ subunit, putative Ca2+/Mg2+ transporter (COG5336; EC 7.1.2.2): AQ_RS08335 (WP_164930812.1, 84 aa)
  ATP + H2O + 4 H(+)(in) = ADP + phosphate + 5 H(+)(out)
Not found in this genome: AtpI (COG3312), Atp1 (COG5756), AtpR (COG5757)

Pathway or system: FoF1-type ATP synthase.
